Organism: Nonomuraea fuscirosea. Proteins placed by automatic annotation (unreviewed entries).

Sub-pathway: isopentenyl diphosphate from 1-deoxy-D-xylulose 5-phosphate
Step 1 of 6: 1-deoxy-D-xylulose-5-phosphate reductoisomerase (EC 1.1.1.267). Genes: dxr (B0I32_10222, A0A2T0N8J3)
  2-C-methyl-D-erythritol 4-phosphate + NADP(+) = 1-deoxy-D-xylulose 5-phosphate + NADPH + H(+) [RHEA:13717]
Step 2 of 6: 2-C-methyl-D-erythritol 4-phosphate cytidylyltransferase (EC 2.7.7.60). Genes: ispD (B0I32_103331, A0A2T0N770)
  2-C-methyl-D-erythritol 4-phosphate + CTP + H(+) = 4-CDP-2-C-methyl-D-erythritol + diphosphate [RHEA:13429]
Step 3 of 6: 4-(cytidine 5'-diphospho)-2-C-methyl-D-erythritol kinase (EC 2.7.1.148). Genes: ispE (B0I32_107104, A0A2T0N0K6)
  4-CDP-2-C-methyl-D-erythritol + ATP = 4-CDP-2-C-methyl-D-erythritol 2-phosphate + ADP + H(+) [RHEA:18437]
Step 4 of 6: 2-C-methyl-D-erythritol 2,4-cyclodiphosphate synthase (EC 4.6.1.12). Genes: ispF (B0I32_111275, A0A2T0MWG8)
  4-CDP-2-C-methyl-D-erythritol 2-phosphate = 2-C-methyl-D-erythritol 2,4-cyclic diphosphate + CMP [RHEA:23864]
Step 5 of 6: (E)-4-hydroxy-3-methylbut-2-enyl-diphosphate synthase (flavodoxin) (EC 1.17.7.3). Genes: ispG (B0I32_10223, A0A2T0N850)
  (2E)-4-hydroxy-3-methylbut-2-enyl diphosphate + oxidized [flavodoxin] + H2O + 2 H(+) = 2-C-methyl-D-erythritol 2,4-cyclic diphosphate + reduced [flavodoxin] [RHEA:43604]
Step 6 of 6: 4-hydroxy-3-methylbut-2-enyl diphosphate reductase (EC 1.17.7.4). Genes: ispH (B0I32_107235, A0A2T0N128)
  isopentenyl diphosphate + 2 oxidized [2Fe-2S]-[ferredoxin] + H2O = (2E)-4-hydroxy-3-methylbut-2-enyl diphosphate + 2 reduced [2Fe-2S]-[ferredoxin] + 2 H(+) [RHEA:24488]
  dimethylallyl diphosphate + 2 oxidized [2Fe-2S]-[ferredoxin] + H2O = (2E)-4-hydroxy-3-methylbut-2-enyl diphosphate + 2 reduced [2Fe-2S]-[ferredoxin] + 2 H(+) [RHEA:24825]
Step 6 of 6: 4-hydroxy-3-methylbut-2-enyl diphosphate reductase (EC 1.17.7.4). Genes: ispH (B0I32_11559, A0A2T0MRT9)
  dimethylallyl diphosphate + 2 oxidized [2Fe-2S]-[ferredoxin] + H2O = (2E)-4-hydroxy-3-methylbut-2-enyl diphosphate + 2 reduced [2Fe-2S]-[ferredoxin] + 2 H(+) [RHEA:24825]
  isopentenyl diphosphate + 2 oxidized [2Fe-2S]-[ferredoxin] + H2O = (2E)-4-hydroxy-3-methylbut-2-enyl diphosphate + 2 reduced [2Fe-2S]-[ferredoxin] + 2 H(+) [RHEA:24488]

Pathway: isopentenyl diphosphate biosynthesis via DXP pathway (isoprenoid biosynthesis) in Nonomuraea fuscirosea.
